Non-phosphorylated Entner-Doudoroff pathway in Candidatus Nanohalobium constans

Genome GCF_009617975.1 (Other_Archaea); 1 of 11 orthologous groups present.

- Gad, Gluconate dehydratase (COG4948; EC 4.2.1.39): LC1Nh_RS02355 (WP_153550107.1, 363 aa)
  D-gluconate = 2-dehydro-3-deoxy-D-gluconate + H2O
Not found in this genome: Gdh (COG1063), Gld (COG2303), Gnl (COG3386), GntK (COG3265), GntF (COG1070), CutA (COG1529), CutB (COG1319), CutC (COG2080), GckA (COG2379), GarK (COG1929)
